Organism: Tarenaya hassleriana
Source: MapMan bin assignment (PLAZA 5.0)

Genes assigned to this bin (1):
- THA.LOC104798334

MapMan bin: DNA damage response > DNA damage sensing and signalling > DNA damage checkpoint activation > 9-1-1 DNA damage sensor complex > component RAD1-LIKE
Identifier: 14.1.3.2.2
Parent bin: DNA damage response > DNA damage sensing and signalling > DNA damage checkpoint activation > 9-1-1 DNA damage sensor complex
